EMBL GEMs Oerskovia turbata NRRL B 8019: Starch and sucrose metabolism
Organism: Oerskovia turbata NRRL B 8019
4 reactions and 5 genes.
The model file names no subsystems; reactions are grouped by the subsystem or pathway that their identifiers have in BiGG, VMH, KEGG or MetaCyc, so a group may be only a fragment of its pathway.

1. Beta-glucosidase (BGLA), EC 3.2.1.74
   H2O + Cellobiose → 2 D-Glucose  (cytosol)
   Genes: WP_030152420.1 or WP_036571245.1

2. Beta-glucoside kinase (BGLK)
   ATP + H2O + Cellobiose → ADP + D-Glucose 6-phosphate + D-Glucose + H+  (cytosol)
   Genes: WP_084690273.1

3. Alpha glucosidase (MALT), EC 3.2.1.20
   H2O + Maltose → 2 D-Glucose  (cytosol)
   Genes: WP_030151667.1

4. Maltose phosphorylase (MPL), EC 2.4.1.8
   Maltose + Phosphate → D-Glucose + Beta D Glucose 1 phosphate  (cytosol)
   Genes: WP_030149908.1

Genes: WP_030152420.1, WP_036571245.1, WP_084690273.1, WP_030151667.1, WP_030149908.1